One subsystem of EMBL GEMs Streptomyces albus subsp albus NRRL F 4971, a genome-scale metabolic model of Streptomyces albus subsp albus NRRL F 4971: 16 reactions and 17 genes.
The model file names no subsystems; reactions are grouped by the subsystem or pathway that their identifiers have in BiGG, VMH, KEGG or MetaCyc, so a group may be only a fragment of its pathway.

reaction | equation | compartment | EC | gene rule | PMID
Allantoate amidinohydrolase  reversible | Allantoate + H2O <=> (-)-Ureidoglycolate + Urea | cytosol | 3.5.3.4 | WP_030544023.1 | -
Phosphoribosylpyrophosphate synthetase | ATP + Alpha-D-Ribose 5-phosphate <=> AMP + H+ + 5-Phospho-alpha-D-ribose 1-diphosphate | cytosol | 2.7.6.1 | WP_030544085.1 | -
ATP phosphoribosyltransferase | ATP + 5-Phospho-alpha-D-ribose 1-diphosphate => Diphosphate + 1-(5-Phosphoribosyl)-ATP | cytosol | 2.4.2.17 | WP_030541900.1 | -
Phosphoribosyl-ATP pyrophosphatase | H2O + 1-(5-Phosphoribosyl)-ATP => H+ + Diphosphate + 1-(5-Phosphoribosyl)-AMP | cytosol | 3.6.1.31 | WP_030541901.1 | -
Phosphoribosyl-AMP cyclohydrolase | H2O + 1-(5-Phosphoribosyl)-AMP => 1-(5-Phosphoribosyl)-5-[(5-phosphoribosylamino)methylideneamino]imidazole-4-carboxamide | cytosol | 3.5.4.19 | WP_030542933.1 | -
1-(5-phosphoribosyl)-5-[(5-phosphoribosylamino)methylideneamino)imidazole-4-carboxamide isomerase | 1-(5-Phosphoribosyl)-5-[(5-phosphoribosylamino)methylideneamino]imidazole-4-carboxamide <=> 5-[(5-phospho-1-deoxyribulos-1-ylamino)methylideneamino]-1-(5-phosphoribosyl)imidazole-4-carboxamide | cytosol | 5.3.1.16 | WP_030542947.1 | -
Imidazole-glycerol-3-phosphate synthase | L-Glutamine + 5-[(5-phospho-1-deoxyribulos-1-ylamino)methylideneamino]-1-(5-phosphoribosyl)imidazole-4-carboxamide => 5-Amino-1-(5-Phospho-D-ribosyl)imidazole-4-carboxamide + D-erythro-1-(Imidazol-4-yl)glycerol 3-phosphate + L-Glutamate + H+ | cytosol | 4.1.3.- | WP_030542945.1 | -
Imidazoleglycerol-phosphate dehydratase | D-erythro-1-(Imidazol-4-yl)glycerol 3-phosphate => H2O + 3-(Imidazol-4-yl)-2-oxopropyl phosphate | cytosol | 4.2.1.19 | WP_030542950.1 | -
Histidinol-phosphate transaminase | L-Glutamate + 3-(Imidazol-4-yl)-2-oxopropyl phosphate => 2-Oxoglutarate + L-Histidinol phosphate | cytosol | 2.6.1.9 | WP_030543718.1 or WP_030544588.1 or WP_078843202.1 | -
Histidinol-phosphatase | H2O + L-Histidinol phosphate => L-Histidinol + Phosphate | cytosol | 3.1.3.15 | WP_051723278.1 | -
Histidinol dehydrogenase | H2O + L-Histidinol + 2 NAD+ => 3 H+ + L-Histidine + 2 NADH | cytosol | 1.1.1.23 | WP_051722488.1 | -
Histidase r | L-Histidine => Ammonium + Urocanate | cytosol | 4.3.1.3 | WP_030548036.1 | -
Urocanase | H2O + Urocanate => 4-Imidazolone-5-propanoate | cytosol | 4.2.1.49 | WP_030544024.1 | -
Imidazolonepropionase | H2O + 4-Imidazolone-5-propanoate => H+ + N-Formimidoyl-L-glutamate | cytosol | 3.5.2.7 | WP_078843383.1 | -
FORGLUIH | 2 H+ + H2O + N-Formimidoyl-L-glutamate => Ammonia + N-Formyl-L-glutamate | cytosol | 3.5.3.13 | WP_078843399.1 | -
N-Formyl-L-glutamate amidohydrolase | H2O + N-Formyl-L-glutamate => Formate + L-Glutamate + 2 H+ | cytosol | 3.5.1.68 | - | -

Subsystem: Histidine metabolism